A KEGG organism pathway
Organism: Bartonella apis (Prokaryotes > Bacteria > Alphaproteobacteria > Bartonella)
Projected from a reference pathway through KEGG orthologs, so not all of it need apply to this organism.

Reactions:
* 5-Aminopentanoate <=> 5-Oxopentanoate. 5-Aminopentanoate + 2-Oxoglutarate <=> 5-Oxopentanoate + L-Glutamate (R02274, EC 2.6.1.48). Catalysed by 4-aminobutyrate aminotransferase / (S)-3-amino-2-methylpropionate transaminase / 5-aminovalerate transaminase: BBC0122_004470.
* 5-Oxopentanoate <=> Glutarate. 5-Oxopentanoate + NAD+ + H2O <=> Glutarate + NADH + H+ (R02401, EC 1.2.1.20). Catalysed by succinate-semialdehyde dehydrogenase / glutarate-semialdehyde dehydrogenase: BBC0122_015920.
* Acetoacetyl-CoA => Acetyl-CoA. 2 Acetyl-CoA <=> CoA + Acetoacetyl-CoA (R00238, EC 2.3.1.9). Catalysed by acetyl-CoA C-acetyltransferase: BBC0122_002380.
* D-Lysine <=> 6-Amino-2-oxohexanoate (R13034). Catalysed by D-lysine oxidase: BBC0122_010040.
* [Dihydrolipoyllysine-residue succinyltransferase] S-glutaryldihydrolipoyllysine => Glutaryl-CoA. Glutaryl-CoA + Enzyme N6-(dihydrolipoyl)lysine <=> CoA + [Dihydrolipoyllysine-residue succinyltransferase] S-glutaryldihydrolipoyllysine (R02571, EC 2.3.1.61). Catalysed by 2-oxoglutarate dehydrogenase E2 component (dihydrolipoamide succinyltransferase): BBC0122_024510.
* Enzyme N6-(dihydrolipoyl)lysine => Enzyme N6-(lipoyl)lysine. Enzyme N6-(dihydrolipoyl)lysine + NAD+ <=> Enzyme N6-(lipoyl)lysine + NADH + H+ (R07618, EC 1.8.1.4). Catalysed by dihydrolipoyl dehydrogenase: BBC0122_009320, BBC0122_024480.
* D-Lysine <=> 6-Amino-2-oxohexanoate. D-Lysine + 2-Oxo acid <=> 6-Amino-2-oxohexanoate + D-Amino acid (R02851, EC 2.6.1.21). Catalysed by D-alanine transaminase: BBC0122_024270.
* 4-Trimethylammoniobutanal => 4-Trimethylammoniobutanoate. 4-Trimethylammoniobutanal + NAD+ + H2O <=> 4-Trimethylammoniobutanoate + NADH + H+ (R03283, EC 1.2.1.3). Catalysed by aldehyde dehydrogenase (NAD+): BBC0122_021570.

Compounds on the reference map, across all species:
Acetyl-CoA; 2-Oxoglutarate; Glycine; Succinate; L-Lysine; Thiamin diphosphate; Butanoyl-CoA; Acetoacetate; 2-Oxoadipate; Acetoacetyl-CoA; L-Pipecolate; 5-Aminopentanoate; N6-(L-1,3-Dicarboxypropyl)-L-lysine; (S)-2,3,4,5-Tetrahydropyridine-2-carboxylate; Carnitine; Glutarate; Glutaryl-CoA; D-Lysine; Crotonoyl-CoA; L-2-Aminoadipate; 5-Aminopentanamide; (R)-2-Hydroxyglutarate; (3S)-3,6-Diaminohexanoate; (S)-3-Hydroxybutanoyl-CoA; 4-Trimethylammoniobutanal; 4-Trimethylammoniobutanoate; (3S,5S)-3,5-Diaminohexanoate; Procollagen 5-hydroxy-L-lysine; (3S)-3-Hydroxy-N6,N6,N6-trimethyl-L-lysine; Cadaverine; Protein lysine; N6-Acetyl-L-lysine; 5-Acetamidopentanoate; (S)-2-Hydroxyglutarate; 6-Amino-2-oxohexanoate; 5-Oxopentanoate; 5-Phosphooxy-L-lysine; (S)-5-Amino-3-oxohexanoic acid; N6,N6,N6-Trimethyl-L-lysine; D-Lysopine; L-2-Aminoadipate 6-semialdehyde; Delta1-Piperideine-2-carboxylate; 5-(D-Galactosyloxy)-L-lysine-procollagen; (2R,5S)-2,5-Diaminohexanoate; L-3-Aminobutyryl-CoA; Protein N6-methyl-L-lysine; Protein N6,N6-dimethyl-L-lysine; Protein N6,N6,N6-trimethyl-L-lysine; 6-Acetamido-2-oxohexanoate; 2-Amino-5-oxohexanoate; [Dihydrolipoyllysine-residue succinyltransferase] S-glutaryldihydrolipoyllysine; 5-Aminopentanal; Enzyme N6-(lipoyl)lysine; Enzyme N6-(dihydrolipoyl)lysine; L-Hydroxylysine; 4-Carboxy-1-hydroxybutyryl-ThPP

This pathway is Lysine degradation - Bartonella apis.
KEGG pathway bapi00310
Class: Metabolism > Amino acid metabolism

Related pathways:
* Citrate cycle (TCA cycle); Lysine biosynthesis; Biotin metabolism
